Starch and sucrose metabolism - Duganella zoogloeoides
KEGG pathway dzo00500
Organism: Duganella zoogloeoides (Prokaryotes > Bacteria > Betaproteobacteria > Duganella)
Derived from the reference map by orthology, which does not show that the pathway is active here.
Class: Metabolism > Carbohydrate metabolism

Reactions:
  D-Glucose 1-phosphate <=> D-Glucose 6-phosphate (R08639, EC 5.4.2.2). Catalysed by phosphoglucomutase: SR858_04155; phosphomannomutase / phosphoglucomutase: SR858_22225.
  D-Glucose => D-Glucose 6-phosphate. ATP + D-Glucose <=> ADP + D-Glucose 6-phosphate (R00299, EC 2.7.1.2). Catalysed by glucokinase: SR858_04185, glk (SR858_19855), SR858_20920.
  alpha,alpha-Trehalose => D-Glucose. alpha,alpha-Trehalose + H2O <=> 2 D-Glucose (R00010, EC 3.2.1.28). Catalysed by alpha,alpha-trehalase: treA (SR858_08215).
  D-Glucose 6-phosphate <=> D-Fructose 6-phosphate (R00771, EC 5.3.1.9). Catalysed by glucose-6-phosphate isomerase: pgi (SR858_05220).
  UDP-glucose + D-Glucose 6-phosphate => alpha,alpha'-Trehalose 6-phosphate. UDP-glucose + alpha-D-Glucose 6-phosphate <=> UDP + alpha,alpha'-Trehalose 6-phosphate (R02737, EC 2.4.1.15). Catalysed by trehalose 6-phosphate synthase: SR858_20350.
  alpha,alpha'-Trehalose 6-phosphate => alpha,alpha-Trehalose. alpha,alpha'-Trehalose 6-phosphate + H2O <=> alpha,alpha-Trehalose + Orthophosphate (R02778, EC 3.1.3.12). Catalysed by trehalose 6-phosphate phosphatase: otsB (SR858_20345).
  Cellobiose => D-Glucose. Cellobiose + H2O <=> 2 D-Glucose (R00306, EC 3.2.1.21). Catalysed by beta-glucosidase: SR858_13290, SR858_14005, SR858_14105, SR858_16370, SR858_17845; beta-glucosidase: SR858_00830.
  Cellulose => Cellodextrin. Cellulose + H2O <=> Cellulose + Cellodextrin (R11307, EC 3.2.1.4). Catalysed by endoglucanase: SR858_08210, SR858_13985, SR858_13995.
  Cellodextrin => Cellobiose + D-Glucose. Cellodextrin + (n-2) H2O <=> (n-2) D-Glucose + Cellobiose (R02887, EC 3.2.1.21). Catalysed by beta-glucosidase: SR858_13290, SR858_14005, SR858_14105, SR858_16370, SR858_17845; beta-glucosidase: SR858_00830.
  Cellodextrin <=> Cellobiose (R11308, EC 3.2.1.4). Catalysed by endoglucanase: SR858_08210, SR858_13985, SR858_13995.
  Starch <=> Dextrin + Maltose (R02112, EC 3.2.1.1). Catalysed by alpha-amylase: SR858_04160, SR858_10700.
  Maltose => D-Glucose. Maltose + H2O <=> 2 D-Glucose (R00028, EC 3.2.1.20). Catalysed by alpha-glucosidase: SR858_04180, SR858_05640.
  Maltodextrin => Maltose. Maltodextrin + H2O <=> Maltose (R11262, EC 3.2.1.1). Catalysed by alpha-amylase: SR858_04160, SR858_10700.
  Sucrose => D-Glucose + D-Fructose. Sucrose + H2O <=> D-Fructose + D-Glucose (R00801, EC 3.2.1.20). Catalysed by alpha-glucosidase: SR858_04180, SR858_05640.
  D-Fructose => D-Fructose 6-phosphate. ATP + D-Fructose <=> ADP + D-Fructose 6-phosphate (R00760, EC 2.7.1.4). Catalysed by fructokinase: SR858_00450, SR858_17860.
  Sucrose => D-Fructose + Amylose. Sucrose + Amylose <=> D-Fructose + Amylose (R01823, EC 2.4.1.4). Catalysed by amylosucrase: SR858_00445.
  beta-D-Glucoside => D-Glucose. beta-D-Glucoside + H2O <=> D-Glucose + ROH (R03527, EC 3.2.1.21). Catalysed by beta-glucosidase: SR858_13290, SR858_14005, SR858_14105, SR858_16370, SR858_17845; beta-glucosidase: SR858_00830.
